Organism: Marchantia polymorpha
Source: MapMan bin assignment (PLAZA 5.0)

Genes assigned to this bin (1):
- Mapoly0138s0007

MapMan bin: Protein biosynthesis > translation initiation > Pre-Initiation Complex (PIC) module > eIF2 Met-tRNA binding factor activity > eIF2-GDP recycling complex (eIF2B) > component eIF2B-delta
Identifier: 17.4.1.2.3.4
Parent bin: Protein biosynthesis > translation initiation > Pre-Initiation Complex (PIC) module > eIF2 Met-tRNA binding factor activity > eIF2-GDP recycling complex (eIF2B)
